Organism: Parvularcula dongshanensis. Proteins placed by automatic annotation (unreviewed entries).

Sub-pathway: L-leucine from 3-methyl-2-oxobutanoate
Step 2 of 4: 3-isopropylmalate dehydratase (EC 4.2.1.33). Genes: leuC (GGQ59_001393, A0A840I241), GGQ59_001394 (A0A840I4D5)
  (2R,3S)-3-isopropylmalate = (2S)-2-isopropylmalate [RHEA:32287]
Step 3 of 4: 3-isopropylmalate dehydrogenase (EC 1.1.1.85). Genes: leuB (GGQ59_001395, A0A840I3N4)
  (2R,3S)-3-isopropylmalate + NAD(+) = 4-methyl-2-oxopentanoate + CO2 + NADH [RHEA:32271]
Step 4 of 4: branched-chain-amino-acid transaminase (EC 2.6.1.42). Genes: ilvE (GGQ59_002420, A0A840I4X1)
  L-isoleucine + 2-oxoglutarate = (S)-3-methyl-2-oxopentanoate + L-glutamate [RHEA:24801]
  L-valine + 2-oxoglutarate = 3-methyl-2-oxobutanoate + L-glutamate [RHEA:24813]
  L-leucine + 2-oxoglutarate = 4-methyl-2-oxopentanoate + L-glutamate [RHEA:18321]

Pathway: L-leucine biosynthesis (amino-acid biosynthesis) in Parvularcula dongshanensis.
